One subsystem of 335286.3 (emmamglass/ProbioticsAndWomensHealth), a genome-scale metabolic model of Brucella oryzae: 20 reactions and 38 genes.
The model file names no subsystems; reactions are grouped by the subsystem or pathway that their identifiers have in BiGG, VMH, KEGG or MetaCyc, so a group may be only a fragment of its pathway.
The model names genes by KEGG entries, such as ctt:CtCNB1_3907. These are probably homologs, not this organism's own genes.

1. 2,5-dioxopentanoate:NADP+ 5-oxidoreductase, EC 1.2.1.26, 1.2.1.3
   2,5-Dioxopentanoate + NADP + H2O <=> NADPH + 2-Oxoglutarate + 2 H+  (cytosol)
   Genes: ctt:CtCNB1_3907 or bxe:Bxe_B1418 or oan:Oant_1286 or bme:BMEII0242 or oan:Oant_1459 or rhl:LPU83_0073 or saln:SALB1_2580 or oan:Oant_3782

2. L-Lyxose Aldose-Ketose-Isomerase, EC 5.3.1.-
   L-Lyxulose <=> L-Lyxose  (cytosol)
   Genes: oan:Oant_3573 or srw:TUE45_00264

3. D-Mannonate:NAD+ 5-oxidoreductase, EC 1.1.1.57
   D-Mannonate + NAD <=> D-Fructuronate + NADH + H+  (cytosol)
   Genes: oan:Oant_4096

4. 2,3-cis-polyol(DPN) dehydrogenase (C3-5), EC 1.1.1.9
   Xylitol + NAD <=> NADH + H+ + D-Lyxulose  (cytosol)
   Genes: pkd:F8A10_02985

5. Xylulokinase, EC 2.7.1.17
   D-Lyxulose + ATP <=> D-Xylulose5-phosphate + ADP + H+  (cytosol)
   Genes: pkd:F8A10_20710 or oan:Oant_3412 or hvo:HVO_A0276

6. D-xylose aldose-ketose-isomerase, EC 5.3.1.5
   alpha-D-Xylose <=> D-Lyxulose  (cytosol)
   Genes: oan:Oant_3411

7. D-arabinitol:NAD 4-oxidoreductase, EC 1.1.1.11
   D-Lyxitol + NAD <=> NADH + H+ + D-Lyxulose  (cytosol)
   Genes: psts:E05_23030

8. D-Lyxose aldose-ketose-isomerase, EC 5.3.1.15
   D-Lyxulose <=> alpha-D-Lyxose  (cytosol)
   Genes: oan:Oant_1713

9. GALU, EC 2.7.7.9
   UTP + Glucose-1-phosphate <=> PPi + UDP-glucose  (cytosol)
   Genes: oan:Oant_4272

10. D-Altronate:NAD+ 3-oxidoreductase, EC 1.1.1.58
   D-Altronate + NAD <=> D-Tagaturonate + NADH + H+  (cytosol)
   Genes: sbu:SpiBuddy_3010 or oan:Oant_3906

11. Ribitol:NAD+ 2-oxidoreductase, EC 1.1.1.56
   Ribitol + NAD <=> alpha-D-Ribulose + NADH + H+  (cytosol)
   Genes: oan:Oant_2815

12. ATP:D-ribulose 5-phosphotransferase, EC 2.7.1.16
   alpha-D-Ribulose + ATP <=> ADP + H+ + D-Ribulose5-phosphate  (cytosol)
   Genes: now:GBF35_07670 or oan:Oant_2816

13. 2-Dehydro-3-Deoxy-D-Pentonate Glycolaldehyde-Lyase (Pyruvate-Forming), EC 4.1.2.28
   2-Dehydro-3-deoxy-D-xylonate <=> Pyruvate + Glycolaldehyde  (cytosol)
   Genes: twi:Thewi_1727 or add:HUW48_09365

14. ATP:3-dehydro-L-gulonate 6-phosphotransferase, EC 2.7.1.53
   3-Dehydro-L-gulonate + ATP <=> 3-keto-L-gulonate-6-phosphate + ADP + H+  (cytosol)
   Genes: oan:Oant_2917

15. ATP:L-xylulose 5-phosphotransferase, EC 2.7.1.53
   L-Lyxulose + ATP <=> L-Xylulose 5-phosphate + ADP + H+  (cytosol)
   Genes: oan:Oant_2917

16. Ribulose Phosphate 3 Epimerase, EC 5.-.-.-, 5.1.3.1, 5.1.3.22
   L-ribulose-5-phosphate <=> L-Xylulose 5-phosphate  (cytosol)
   Genes: rain:Rai3103_07420 or src:M271_39285

17. D-mannonate hydro-lyase, EC 4.2.1.8
   D-Mannonate => H2O + 2-keto-3-deoxygluconate  (cytosol)
   Genes: sgl:SG1838 or oan:Oant_4095

18. 2-Dehydro-3-deoxy-D-gluconate:NAD+ 5-oxidoreductase, EC 1.1.1.125, 1.1.1.127
   NAD + 2-keto-3-deoxygluconate <=> 2,5-Diketo-3-deoxy-D-gluconate + NADH + H+  (cytosol)
   Genes: oan:Oant_1379 or oan:Oant_3576 or ido:I598_2661 or aal:EP13_15050

19. D-xylose:NADP+ 1-oxidoreductase, EC 1.1.1.179
   beta-D-Xylose + NADP <=> D-Xylonolactone + NADPH + H+  (cytosol)
   Genes: abac:LuPra_04720 or pms:KNP414_02990 or pgm:PGRAT_30645

20. D-xylose:NAD+ 1-oxidoreductase, EC 1.1.1.121
   NAD + beta-D-Xylose <=> NADH + H+ + D-Xylonolactone  (cytosol)
   Genes: abac:LuPra_04720 or pms:KNP414_02990 or pgm:PGRAT_30645

Genes: ctt:CtCNB1_3907, bxe:Bxe_B1418, oan:Oant_1286, bme:BMEII0242, oan:Oant_1459, rhl:LPU83_0073, saln:SALB1_2580, oan:Oant_3782, oan:Oant_3573, srw:TUE45_00264, pkd:F8A10_20710, oan:Oant_3412, hvo:HVO_A0276, oan:Oant_4096, pkd:F8A10_02985, oan:Oant_4272, sbu:SpiBuddy_3010, oan:Oant_3906, oan:Oant_2815, oan:Oant_1379, oan:Oant_3576, ido:I598_2661, aal:EP13_15050, twi:Thewi_1727, add:HUW48_09365, oan:Oant_3411, now:GBF35_07670, oan:Oant_2816, oan:Oant_2917, psts:E05_23030, sgl:SG1838, oan:Oant_4095, abac:LuPra_04720, pms:KNP414_02990, pgm:PGRAT_30645, rain:Rai3103_07420, src:M271_39285, oan:Oant_1713

Subsystem: Pentose and glucuronate interconversions